Teichoic acid biosynthesis - Listeria seeligeri
KEGG pathway lsg00552
Organism: Listeria seeligeri (Prokaryotes > Bacteria > Bacilli > Listeria)
Projected from a reference pathway through KEGG orthologs, so not all of it need apply to this organism.
Class: Metabolism > Glycan biosynthesis and metabolism

Teichoic acids (TAs) are a class of cell surface glycopolymers found in the cell wall of Gram-positive bacteria. They are anionic polymers consisting of glycerol phosphate (GroP) or ribitol phosphate (RboP) repeat units linked by phosphodiester bonds. There are two types of teichoic acids: wall teichoic acid (WTA), which is attached to peptidoglycan by a disaccharide linkage unit, and lipoteichoic acid (LTA), which is attached to the plasma membrane by the Glc-DAG anchor. The repat units of both WTA and LTA may further be modified by glycosyl residues and/or D-alanine esters, generating structural variations.

Reactions:
  di-trans,poly-cis-Undecaprenyl diphosphate => di-trans,poly-cis-Undecaprenyl phosphate. di-trans,poly-cis-Undecaprenyl diphosphate + H2O <=> di-trans,poly-cis-Undecaprenyl phosphate + Orthophosphate (R05627, EC 3.6.1.27). Catalysed by undecaprenyl-diphosphatase: lse_1544, lse_1999.
  D-Alanine + (DAG)1 (Glc)2 (GlcNAc)1 (Gro)2 (*)1 (P)2 => (Ala)1 (DAG)1 (Glc)2 (GlcNAc)1 (Gro)2 (*)1 (P)2. ATP + D-Alanine + G13185 <=> AMP + Diphosphate + G13186 (R12812, EC 6.1.1.13). Catalysed by D-alanine--poly(phosphoribitol) ligase subunit 1: dltA (lse_0876); membrane protein involved in D-alanine export: dltB (lse_0875); D-alanine transfer protein: dltD (lse_0873); D-alanine--poly(phosphoribitol) ligase subunit 2: dltC (lse_0874).
  UDP-D-galactose + di-trans,poly-cis-Undecaprenyl phosphate => Und-P-Gal. UDP-D-galactose + di-trans,poly-cis-Undecaprenyl phosphate <=> UDP + Und-P-Gal (R12814). Catalysed by lipoteichoic acid polyisoprenyl-phosphate galactosyltransferase: lse_0831.
  Und-P-Gal + Polyglycerolphosphate lipoteichoic acid => (DAG)1 (Gal)2 (Glc)1 (Gro)2 (*)1 (P)2. n Und-P-Gal + Polyglycerolphosphate lipoteichoic acid <=> n di-trans,poly-cis-Undecaprenyl phosphate + G13192 (R12815). Catalysed by lipoteichoic acid galactosyltransferase: lse_0535.
  D-Alanine + (DAG)1 (Gal)2 (Glc)1 (Gro)2 (*)1 (P)2 => (Ala)1 (DAG)1 (Gal)2 (Glc)1 (Gro)2 (*)1 (P)2. ATP + D-Alanine + G13192 <=> AMP + Diphosphate + G13193 (R12904, EC 6.1.1.13). Catalysed by D-alanine--poly(phosphoribitol) ligase subunit 1: dltA; membrane protein involved in D-alanine export: dltB; D-alanine transfer protein: dltD; D-alanine--poly(phosphoribitol) ligase subunit 2: dltC.
  UDP-N-acetyl-D-glucosamine + di-trans,poly-cis-Undecaprenyl phosphate => N-Acetyl-alpha-D-glucosaminyl-diphospho-ditrans,octacis-undecaprenol. UDP-N-acetyl-D-glucosamine + di-trans,poly-cis-Undecaprenyl phosphate <=> N-Acetyl-alpha-D-glucosaminyl-diphospho-ditrans,octacis-undecaprenol + UMP (R12859, EC 2.7.8.33). Catalysed by UDP-GlcNAc:undecaprenyl-phosphate/decaprenyl-phosphate GlcNAc-1-phosphate transferase: lse_0861, lse_2419.
  N-Acetyl-alpha-D-glucosaminyl-diphospho-ditrans,octacis-undecaprenol + UDP-N-acetyl-D-mannosamine => N-Acetyl-beta-D-mannosaminyl-(1->4)-N-acetyl-alpha-D-glucosaminyl-diphospho-ditrans,octacis-undecaprenol. UDP-N-acetyl-D-mannosamine + N-Acetyl-alpha-D-glucosaminyl-diphospho-ditrans,octacis-undecaprenol <=> N-Acetyl-beta-D-mannosaminyl-(1->4)-N-acetyl-alpha-D-glucosaminyl-diphospho-ditrans,octacis-undecaprenol + UDP (R06129, EC 2.4.1.187). Catalysed by N-acetylglucosaminyldiphosphoundecaprenol N-acetyl-beta-D-mannosaminyltransferase: tagA (lse_2421).
  N-Acetyl-beta-D-mannosaminyl-(1->4)-N-acetyl-alpha-D-glucosaminyl-diphospho-ditrans,octacis-undecaprenol + CDP-glycerol => 4-O-[(2R)-1-Glycerophospho]-N-acetyl-beta-D-mannosaminyl-(1->4)-N-acetyl-alpha-D-glucosaminyl-diphospho-ditrans,octacis-undecaprenol. CDP-glycerol + N-Acetyl-beta-D-mannosaminyl-(1->4)-N-acetyl-alpha-D-glucosaminyl-diphospho-ditrans,octacis-undecaprenol <=> CMP + 4-O-[(2R)-1-Glycerophospho]-N-acetyl-beta-D-mannosaminyl-(1->4)-N-acetyl-alpha-D-glucosaminyl-diphospho-ditrans,octacis-undecaprenol (R12860, EC 2.7.8.44). Catalysed by teichoic acid glycerol-phosphate primase: tagB (lse_0978).
  D-Alanine + alpha-Glycosylated WTA => (Ala)1 (Glc)1 (GlcNAc)1 (Gro)2 (ManNAc)1 (*)1 (P)2 (PP-Und)1. ATP + D-Alanine + alpha-Glycosylated WTA <=> AMP + Diphosphate + G13180 (R12863, EC 6.1.1.13). Catalysed by D-alanine--poly(phosphoribitol) ligase subunit 1: dltA; membrane protein involved in D-alanine export: dltB; D-alanine transfer protein: dltD; D-alanine--poly(phosphoribitol) ligase subunit 2: dltC.
  CDP-ribitol + Und-PP-GlcNAc-ManNAc-GroP-RboP => PolyRboP-WTA. n CDP-ribitol + Und-PP-GlcNAc-ManNAc-GroP-RboP <=> n CMP + PolyRboP-WTA (R12865, EC 2.7.8.47). Catalysed by CDP-ribitol ribitolphosphotransferase / teichoic acid ribitol-phosphate polymerase: lse_0975, lse_0967.
  D-Alanine + beta-Glycosylated WTA => (Ala)1 (Glc)1 (GlcNAc)1 (Gro)1 (ManNAc)1 (Rib-ol)2 (*)1 (P)3 (PP-Und)1. ATP + D-Alanine + beta-Glycosylated WTA <=> AMP + Diphosphate + G13171 (R12867, EC 6.1.1.13). Catalysed by D-alanine--poly(phosphoribitol) ligase subunit 1: dltA; membrane protein involved in D-alanine export: dltB; D-alanine transfer protein: dltD; D-alanine--poly(phosphoribitol) ligase subunit 2: dltC.
  (GlcNAc)1 (Gro)2 (ManNAc)1 (P)2 (PP-Und)1 + CDP-ribitol => (GlcNAc)1 (Gro)2 (ManNAc)1 (Rib-ol)1 (*)1 (P)3 (PP-Und)1. n CDP-ribitol + G13172 <=> n CMP + G13173 (R12869, EC 2.7.8.14). Catalysed by CDP-ribitol ribitolphosphotransferase / teichoic acid ribitol-phosphate polymerase: lse_0975, lse_0967.
  D-Alanine + alpha-O-GlcNAcylated WTA => (Ala)1 (GlcNAc)2 (Gro)2 (ManNAc)1 (Rib-ol)1 (*)1 (P)3 (PP-Und)1. ATP + D-Alanine + alpha-O-GlcNAcylated WTA <=> AMP + Diphosphate + G13175 (R12871, EC 6.1.1.13). Catalysed by D-alanine--poly(phosphoribitol) ligase subunit 1: dltA; membrane protein involved in D-alanine export: dltB; D-alanine transfer protein: dltD; D-alanine--poly(phosphoribitol) ligase subunit 2: dltC.
  D-Alanine + beta-O-GlcNAcylated WTA => (Ala)1 (GlcNAc)2 (Gro)2 (ManNAc)1 (Rib-ol)1 (*)1 (P)3 (PP-Und)1. ATP + D-Alanine + beta-O-GlcNAcylated WTA <=> AMP + Diphosphate + G13177 (R12873, EC 6.1.1.13). Catalysed by D-alanine--poly(phosphoribitol) ligase subunit 1: dltA; membrane protein involved in D-alanine export: dltB; D-alanine transfer protein: dltD; D-alanine--poly(phosphoribitol) ligase subunit 2: dltC.
  D-Alanine + (GlcNAc)2 (Gro)2 (ManNAc)1 (Rib-ol)1 (*)1 (P)3 (PP-Und)1 => (Ala)1 (GlcNAc)2 (Gro)2 (ManNAc)1 (Rib-ol)1 (*)1 (P)3 (PP-Und)1. ATP + D-Alanine + G13178 <=> AMP + Diphosphate + G13179 (R12875, EC 6.1.1.13). Catalysed by D-alanine--poly(phosphoribitol) ligase subunit 1: dltA; membrane protein involved in D-alanine export: dltB; D-alanine transfer protein: dltD; D-alanine--poly(phosphoribitol) ligase subunit 2: dltC.
  Phosphatidylglycerol + Glc2-DAG => GroP-Glc2DAG. Phosphatidylglycerol + Glc2-DAG <=> 1,2-Diacyl-sn-glycerol + GroP-Glc2DAG (R12900, EC 2.7.8.20). Catalysed by lipoteichoic acid synthase: lse_0825.
  Phosphatidylglycerol + GroP-Glc2DAG => Polyglycerolphosphate lipoteichoic acid. n Phosphatidylglycerol + GroP-Glc2DAG <=> n 1,2-Diacyl-sn-glycerol + Polyglycerolphosphate lipoteichoic acid (R12901). Catalysed by lipoteichoic acid synthase: lse_0825.
  UDP-D-glucose + 1,2-Diacyl-sn-glycerol => alpha-Glc-DAG. UDP-D-glucose + 1,2-Diacyl-sn-glycerol <=> UDP + alpha-Glc-DAG (R12902, EC 2.4.1.337). Catalysed by 1,2-diacylglycerol 3-alpha-glucosyltransferase: lse_2461.
  UDP-D-galactose + alpha-Glc-DAG => GalGlc-DAG. UDP-D-galactose + alpha-Glc-DAG <=> UDP + GalGlc-DAG (R12903, EC 2.4.1.-). Catalysed by 1,2-diacylglycerol-3-alpha-glucose alpha-1,2-galactosyltransferase: cpoA (lse_2460).
  Phosphatidylglycerol + GalGlc-DAG => GroP-Gal-Glc-DAG. Phosphatidylglycerol + GalGlc-DAG <=> 1,2-Diacyl-sn-glycerol + GroP-Gal-Glc-DAG (R12810). Catalysed by lipoteichoic acid primase: lse_0560.
  Phosphatidylglycerol + GroP-Gal-Glc-DAG => Polyglycerolphosphate lipoteichoic acid. n Phosphatidylglycerol + GroP-Gal-Glc-DAG <=> n 1,2-Diacyl-sn-glycerol + Polyglycerolphosphate lipoteichoic acid (R12813). Catalysed by lipoteichoic acid synthase: lse_0825.

Other genes on the map:
  lse_0377: cell envelope-related transcriptional attenuator domain protein [K01005; EC 2.7.8.-]
  lse_0927: transcriptional regulator, LytR family [K01005; EC 2.7.8.-]
  lse_2418: transcriptional regulator, putative [K01005; EC 2.7.8.-]
